Pathway: Pantothenate and CoA biosynthesis - Bacillus licheniformis ATCC 14580
KEGG pathway bli00770
Organism: Bacillus licheniformis ATCC 14580 (Prokaryotes > Bacteria > Bacilli > Bacillus)
Genes are placed on KEGG's reference pathway by orthology. The organism may not use every step.
Class: Metabolism > Metabolism of cofactors and vitamins

## Pantothenate biosynthesis, valine/L-aspartate => pantothenate (module M00119, complete in this genome)
(1) L-Valine <=> 3-Methyl-2-oxobutanoic acid. L-Valine + 2-Oxoglutarate <=> 3-Methyl-2-oxobutanoic acid + L-Glutamate (R01214, EC 2.6.1.42). Catalysed by branched-chain amino acid aminotransferase: BL00607, ywaA (BL03930).
(2) 3-Methyl-2-oxobutanoic acid => 2-Dehydropantoate. 5,10-Methylenetetrahydrofolate + 3-Methyl-2-oxobutanoic acid + H2O <=> Tetrahydrofolate + 2-Dehydropantoate (R01226, EC 2.1.2.11). Catalysed by 3-methyl-2-oxobutanoate hydroxymethyltransferase: panB (BL02752).
(3) 2-Dehydropantoate <=> (R)-Pantoate. (R)-Pantoate + NADP+ <=> 2-Dehydropantoate + NADPH + H+ (R02472, EC 1.1.1.169). Catalysed by 2-dehydropantoate 2-reductase: panE (BL05158).
(4) New starting compound: L-Aspartate => beta-Alanine. L-Aspartate <=> beta-Alanine + CO2 (R00489, EC 4.1.1.11). Catalysed by aspartate 1-decarboxylase: panD (BL02750).
(5) (R)-Pantoate + beta-Alanine => Pantothenate. ATP + (R)-Pantoate + beta-Alanine <=> AMP + Diphosphate + Pantothenate (R02473, EC 6.3.2.1). Catalysed by pantoate--beta-alanine ligase: panC (BL02751).

## Coenzyme A biosynthesis, pantothenate => CoA (module M00120, complete in this genome)
(1) Pantothenate => D-4'-Phosphopantothenate. ATP + Pantothenate <=> ADP + D-4'-Phosphopantothenate (R03018, EC 2.7.1.33). Catalysed by type I pantothenate kinase: coaA (BL00803); type III pantothenate kinase: yacB (BL00853).
(2) D-4'-Phosphopantothenate => (R)-4'-Phosphopantothenoyl-L-cysteine. CTP + D-4'-Phosphopantothenate + L-Cysteine <=> CMP + Diphosphate + (R)-4'-Phosphopantothenoyl-L-cysteine (R04231, EC 6.3.2.5). Catalysed by phosphopantothenoylcysteine decarboxylase / phosphopantothenate---cysteine ligase: yolI (BL02295).
(3) (R)-4'-Phosphopantothenoyl-L-cysteine => Pantetheine 4'-phosphate. (R)-4'-Phosphopantothenoyl-L-cysteine <=> Pantetheine 4'-phosphate + CO2 (R03269, EC 4.1.1.36). Catalysed by phosphopantothenoylcysteine decarboxylase / phosphopantothenate---cysteine ligase: yolI.
(4) Pantetheine 4'-phosphate <=> Dephospho-CoA. ATP + Pantetheine 4'-phosphate <=> Diphosphate + Dephospho-CoA (R03035, EC 2.7.7.3). Catalysed by pantetheine-phosphate adenylyltransferase: coaD (BL02991).
(5) Dephospho-CoA => CoA. ATP + Dephospho-CoA <=> ADP + CoA (R00130, EC 2.7.1.24). Catalysed by dephospho-CoA kinase: coaE (BL00391).

## Further reactions
* 3-Aminopropanal => beta-Alanine. 3-Aminopropanal + NAD+ + H2O <=> beta-Alanine + NADH + H+ (R00904, EC 1.2.1.3). Catalysed by aldehyde dehydrogenase (NAD+): ywdH (BL03952), dhaS (BL00585).
* CoA + Apo-[acyl-carrier protein] => Acyl-carrier protein + Adenosine 3',5'-bisphosphate. CoA + Apo-[acyl-carrier protein] <=> Adenosine 3',5'-bisphosphate + Acyl-carrier protein (R01625, EC 2.7.8.-). Catalysed by 4'-phosphopantetheinyl transferase: sfp (BL01825).
* Pyruvate => (S)-2-Acetolactate. (S)-2-Acetolactate + CO2 <=> 2 Pyruvate (R00226, EC 2.2.1.6). Catalysed by acetolactate synthase I/II/III large subunit: ilvB (BL00608), alsS (BL02480); acetolactate synthase I/III small subunit: ilvH (BL00609).
* (S)-2-Acetolactate => (R)-2,3-Dihydroxy-3-methylbutanoate. (R)-2,3-Dihydroxy-3-methylbutanoate + NADP+ <=> (S)-2-Acetolactate + NADPH + H+ (R04439, EC 1.1.1.86). Catalysed by ketol-acid reductoisomerase: ilvC (BL00610).
* (R)-2,3-Dihydroxy-3-methylbutanoate => 3-Methyl-2-oxobutanoic acid. (R)-2,3-Dihydroxy-3-methylbutanoate <=> 3-Methyl-2-oxobutanoic acid + H2O (R04441, EC 4.2.1.9). Catalysed by dihydroxy-acid dehydratase: ilvD (BL05225).
* Pantetheine => Pantetheine 4'-phosphate. ATP + Pantetheine <=> ADP + Pantetheine 4'-phosphate (R02971, EC 2.7.1.33). Catalysed by type I pantothenate kinase: coaA; type III pantothenate kinase: yacB.
* N-((R)-Pantothenoyl)-L-cysteine => (R)-4'-Phosphopantothenoyl-L-cysteine. ATP + N-((R)-Pantothenoyl)-L-cysteine <=> ADP + (R)-4'-Phosphopantothenoyl-L-cysteine (R04391, EC 2.7.1.33). Catalysed by type I pantothenate kinase: coaA; type III pantothenate kinase: yacB.

## Compounds on the reference map, across all species
CoA; Pyruvate; L-Aspartate; Adenosine 3',5'-bisphosphate; L-Cysteine; beta-Alanine; Uracil; 3-Methyl-2-oxobutanoic acid; L-Valine; Acyl-carrier protein; 5,6-Dihydrouracil; (R)-Pantoate; Spermine; Pantetheine; Pantothenate; Dephospho-CoA; 2-Dehydropantoate; (R)-4-Dehydropantoate; (R)-3,3-Dimethylmalate; Pantetheine 4'-phosphate; 3-Ureidopropionate; D-4'-Phosphopantothenate; Apo-[acyl-carrier protein]; N-((R)-Pantothenoyl)-L-cysteine; (R)-2,3-Dihydroxy-3-methylbutanoate; (R)-4'-Phosphopantothenoyl-L-cysteine; 3-Aminopropanal; Pantothenol; (S)-2-Acetolactate; (R)-4-Phosphopantoate

## Modules complete in this genome
* Valine/isoleucine biosynthesis, pyruvate => valine / 2-oxobutanoate => isoleucine (M00019)
* Pantothenate biosynthesis, valine/L-aspartate => pantothenate (M00119)
* Coenzyme A biosynthesis, pantothenate => CoA (M00120)

## Related pathways
* Glycolysis / Gluconeogenesis; Pyrimidine metabolism; Alanine, aspartate and glutamate metabolism; Cysteine and methionine metabolism; Arginine and proline metabolism; beta-Alanine metabolism; Propanoate metabolism
